Organism: Homo sapiens

Components:
HOXC8 (Homeobox protein Hox-C8, UniProt P31273)
ACBD6 (Acyl-CoA-binding domain-containing protein 6, UniProt Q9BR61)

hu.MAP: huMAP3_14099.1
Evidence: machine learning method evidence used in automatic assertion (ECO:0008004)

Complex: Predicted complex ACBD6-HOXC8
Complex Portal accession: CPX-17465